Streptomycin biosynthesis - Cellulophaga algicola
KEGG pathway cao00521
Organism: Cellulophaga algicola (Prokaryotes > Bacteria > Bacteroidota > Cellulophaga)
The steps and any description are KEGG's general ones. This genome's genes are matched to them by orthology.
Class: Metabolism > Biosynthesis of other secondary metabolites

Streptomycin is an aminocyclitol-aminoglycoside antibiotic produced by Streptomyces griseus. Streptomycin consists of aminocyclitol (streptidine), 6-deoxyhexose (streptose), and N-methyl-L-glucosamine moieties, which are formed by independent biosynthetic pathways. All of the moieties are derived from D-glucose. The streptidine moiety is synthesized via myo-inositol, which is then oxidized at C-1 and transaminated to give scyllo-inosamine. After phosphorylation, the compound is transamidinated by arginine. The same procedure is repeated at the C-3 position. The streptose moiety is made from D-glucose via a dTDP-glucose pathway. The exact biosynthetic route for the N-methyl-L-glucosamine moiety is unknown, though the biosynthetic gene cluster have been proposed.

dTDP-L-Rha biosynthesis, Glc-1P => dTDP-L-Rha (module M00793, complete in this genome):
1) D-Glucose 1-phosphate => dTDP-glucose. dTTP + D-Glucose 1-phosphate <=> Diphosphate + dTDP-glucose (R02328, EC 2.7.7.24). Catalysed by glucose-1-phosphate thymidylyltransferase: Celal_1583, Celal_1532.
2) dTDP-glucose => dTDP-4-oxo-6-deoxy-D-glucose. dTDP-glucose <=> dTDP-4-oxo-6-deoxy-D-glucose + H2O (R06513, EC 4.2.1.46). Catalysed by dTDP-glucose 4,6-dehydratase: Celal_1570, Celal_1584.
3) dTDP-4-oxo-6-deoxy-D-glucose <=> dTDP-4-dehydro-beta-L-rhamnose (R06514, EC 5.1.3.13). Catalysed by dTDP-4-dehydrorhamnose 3,5-epimerase: Celal_1582.
4) dTDP-4-dehydro-beta-L-rhamnose => dTDP-L-rhamnose. dTDP-L-rhamnose + NADP+ <=> dTDP-4-dehydro-beta-L-rhamnose + NADPH + H+ (R02777, EC 1.1.1.133). Catalysed by dTDP-4-dehydrorhamnose reductase: Celal_1581.

Further reactions:
  D-Glucose 1-phosphate <=> D-Glucose 6-phosphate (R08639, EC 5.4.2.2). Catalysed by phosphoglucomutase: Celal_0092.
  D-Glucose => D-Glucose 6-phosphate. ATP + D-Glucose <=> ADP + D-Glucose 6-phosphate (R00299, EC 2.7.1.2). Catalysed by glucokinase: Celal_2959.

Compounds on the reference map, across all species:
D-Glucose; D-Glucose 6-phosphate; D-Glucose 1-phosphate; myo-Inositol; Streptomycin; dTDP-4-dehydro-beta-L-rhamnose; 2,4,6/3,5-Pentahydroxycyclohexanone; dTDP-glucose; Streptidine 6-phosphate; Streptomycin 6-phosphate; 1-Amino-1-deoxy-scyllo-inositol; Dihydrostreptomycin 6-phosphate; 1-Amino-1-deoxy-scyllo-inositol 4-phosphate; 1-Guanidino-1-deoxy-scyllo-inositol 4-phosphate; 1D-1-Guanidino-3-amino-1,3-dideoxy-scyllo-inositol; dTDP-L-rhamnose; dTDP-L-dihydrostreptose; 1D-myo-Inositol 3-phosphate; 1-Guanidino-1-deoxy-scyllo-inositol; 1D-1-Guanidino-1-deoxy-3-dehydro-scyllo-inositol; O-(1->4)-alpha-L-Dihydrostreptosyl-streptidine 6-phosphate; NDP-N-methyl-L-glucosamine; N1-Amidinostreptamine 6-phosphate; dTDP-4-oxo-6-deoxy-D-glucose

Modules complete in this genome:
  dTDP-L-Rha biosynthesis, Glc-1P => dTDP-L-Rha (M00793)

Related pathways:
  Polyketide sugar unit biosynthesis
